L-isoleucine biosynthesis in Novosphingobium umbonatum

Class: Amino-acid biosynthesis. Proteins placed by automatic annotation (unreviewed entries).

Sub-pathway: L-isoleucine from 2-oxobutanoate
Step 1 of 4: acetolactate synthase (EC 2.2.1.6). Genes: ilvN (EOE18_04805, A0A3S2VUY9), ilvB (EOE18_04810, A0A3S2X5E0)
  2 pyruvate + H(+) = (2S)-2-acetolactate + CO2 [RHEA:25249]
Step 2 of 4: ketol-acid reductoisomerase (NADP(+)) (EC 1.1.1.86); ketol-acid reductoisomerase [NAD(P)(+)] (EC 1.1.1.383). Genes: ilvC (EOE18_04800, A0A437N8B4)
  (2R)-2,3-dihydroxy-3-methylbutanoate + NADP(+) = (2S)-2-acetolactate + NADPH + H(+) [RHEA:22068]
  (2R,3R)-2,3-dihydroxy-3-methylpentanoate + NADP(+) = (S)-2-ethyl-2-hydroxy-3-oxobutanoate + NADPH + H(+) [RHEA:13493]
Step 3 of 4: dihydroxy-acid dehydratase (EC 4.2.1.9). Genes: ilvD (EOE18_11605, A0A437N3G0)
  (2R)-2,3-dihydroxy-3-methylbutanoate = 3-methyl-2-oxobutanoate + H2O [RHEA:24809]
  (2R,3R)-2,3-dihydroxy-3-methylpentanoate = (S)-3-methyl-2-oxopentanoate + H2O [RHEA:27694]
Step 4 of 4: branched-chain-amino-acid transaminase (EC 2.6.1.42). Genes: EOE18_13360 (A0A437N1N9)
  L-valine + 2-oxoglutarate = 3-methyl-2-oxobutanoate + L-glutamate [RHEA:24813]
  L-leucine + 2-oxoglutarate = 4-methyl-2-oxopentanoate + L-glutamate [RHEA:18321]
  L-isoleucine + 2-oxoglutarate = (S)-3-methyl-2-oxopentanoate + L-glutamate [RHEA:24801]
